# Drug metabolism - other enzymes - Mycobacterium novum
KEGG pathway mnm00983
Organism: Mycobacterium novum (Prokaryotes > Bacteria > Actinomycetota > Mycobacterium)
Genes are placed on KEGG's reference pathway by orthology. The organism may not use every step.
Only part of this genome's gene assignments is listed here.
Class: Metabolism > Xenobiotics biodegradation and metabolism

Reactions
- 5'-Deoxy-5-fluorocytidine => Doxifluridine (JP19/INN). 5'-Deoxy-5-fluorocytidine + H2O <=> 5'-Deoxy-5-fluorouridine + Ammonia (R08221, EC 3.5.4.5). Catalysed by cytidine deaminase: cdd (MNVM_29290).
- Doxifluridine (JP19/INN) => Fluorouracil (JP19/USP/INN). 5'-Deoxy-5-fluorouridine + Orthophosphate <=> 5-FU + 5-Deoxyribose-1-phosphate (R08222, EC 2.4.2.4). Catalysed by thymidine phosphorylase: deoA (MNVM_29300).
- 5-Fluorodeoxyuridine diphosphate => 5-Fluorodeoxyuridine triphosphate. ATP + 5-Fluorodeoxyuridine diphosphate <=> ADP + 5-Fluorodeoxyuridine triphosphate (R11895, EC 2.7.4.6). Catalysed by nucleoside-diphosphate kinase: ndk (MNVM_04290).
- 5-Fluorodeoxyuridine triphosphate => 5-Fluorodeoxyuridine monophosphate. 5-Fluorodeoxyuridine triphosphate + H2O <=> 5-Fluorodeoxyuridine monophosphate + Diphosphate (R11896, EC 3.6.1.23). Catalysed by dUTP diphosphatase: dut (MNVM_36080).
- 5-Fluorouridine diphosphate => 5-Fluorouridine triphosphate. ATP + 5-Fluorouridine diphosphate <=> ADP + 5-Fluorouridine triphosphate (R11894, EC 2.7.4.6). Catalysed by nucleoside-diphosphate kinase: ndk.
- Fluorouracil (JP19/USP/INN) <=> Floxuridine (USP/INN). 5-FU + 2-Deoxy-D-ribose 1-phosphate <=> 5-Fluorodeoxyuridine + Orthophosphate (R08230, EC 2.4.2.4). Catalysed by thymidine phosphorylase: deoA.
- 6-Methylmercaptopurine => 6-Methylthiopurine 5'-monophosphate ribonucleotide. 6-Methylmercaptopurine + 5-Phospho-alpha-D-ribose 1-diphosphate <=> 6-Methylthiopurine 5'-monophosphate ribonucleotide + Diphosphate (R08238, EC 2.4.2.8). Catalysed by hypoxanthine phosphoribosyltransferase: hpt (MNVM_22930).
- Mercaptopurine (INN) => 6-Thioinosine-5'-monophosphate. 6-Mercaptopurine + 5-Phospho-alpha-D-ribose 1-diphosphate <=> 6-Thioinosine-5'-monophosphate + Diphosphate (R08237, EC 2.4.2.8). Catalysed by hypoxanthine phosphoribosyltransferase: hpt.
- 6-Thioinosine-5'-monophosphate => 6-Thioxanthine 5'-monophosphate. 6-Thioinosine-5'-monophosphate + NAD+ + H2O <=> 6-Thioxanthine 5'-monophosphate + NADH + H+ (R08240, EC 1.1.1.205). Catalysed by IMP dehydrogenase: guaB (MNVM_28470), MNVM_28480.
- 6-Thioxanthine 5'-monophosphate => 6-Thioguanosine monophosphate. 6-Thioxanthine 5'-monophosphate + ATP + L-Glutamine + H2O <=> 6-Thioguanosine monophosphate + AMP + Diphosphate + L-Glutamate (R08244, EC 6.3.5.2). Catalysed by GMP synthase (glutamine-hydrolysing): guaA (MNVM_28520).
- 6-Mercaptopurine ribonucleoside triphosphate => 6-Thioinosine-5'-monophosphate. 6-Mercaptopurine ribonucleoside triphosphate + H2O <=> 6-Thioinosine-5'-monophosphate + Diphosphate (R08243, EC 3.6.1.66). Catalysed by XTP/dITP diphosphohydrolase: rdgB (MNVM_05110).
- Tioguanine (INN) => 6-Thioguanosine monophosphate. Thioguanine + 5-Phospho-alpha-D-ribose 1-diphosphate <=> 6-Thioguanosine monophosphate + Diphosphate (R08245, EC 2.4.2.8). Catalysed by hypoxanthine phosphoribosyltransferase: hpt.
- Isoniazid (JP19/USP/INN) => N-Acetylisoniazid. Acetyl-CoA + Isoniazid <=> CoA + N-Acetylisoniazid (R08248, EC 2.3.1.5). Catalysed by arylamine N-acetyltransferase: MNVM_16320.
- Acetylhydrazine => N,N'-Diacetylhydrazine. Acetyl-CoA + Acetylhydrazine <=> CoA + N,N'-Diacetylhydrazine (R08250, EC 2.3.1.5). Catalysed by arylamine N-acetyltransferase: MNVM_16320.
- Hydrazine => Acetylhydrazine. Acetyl-CoA + Hydrazine <=> CoA + Acetylhydrazine (R11902, EC 2.3.1.5). Catalysed by arylamine N-acetyltransferase: MNVM_16320.
